Pathway: RNA polymerase - Corynebacterium pseudodiphtheriticum
KEGG pathway cpsp03020
Organism: Corynebacterium pseudodiphtheriticum (Prokaryotes > Bacteria > Actinomycetota > Corynebacterium)
Projected from a reference pathway through KEGG orthologs, so not all of it need apply to this organism.
Class: Genetic Information Processing > Transcription

Genes
  L9H27_08870: DNA-directed RNA polymerase subunit beta [K03043; EC 2.7.7.6]
  L9H27_08865: DNA-directed RNA polymerase subunit beta' [K03046; EC 2.7.7.6]
  L9H27_08625: DNA-directed RNA polymerase subunit alpha [K03040; EC 2.7.7.6]
  rpoZ (L9H27_05680): DNA-directed RNA polymerase subunit omega [K03060; EC 2.7.7.6]
